Anaplerotic Reactions in Roseivivax halotolerans JCM 10271
Subsystem of EMBL GEMs Roseivivax halotolerans JCM 10271, a genome-scale metabolic model of Roseivivax halotolerans JCM 10271. It holds 5 reactions and 7 genes.
The model file names no subsystems; reactions are grouped by the subsystem or pathway that their identifiers have in BiGG, VMH, KEGG or MetaCyc, so a group may be only a fragment of its pathway.

1. Malate synthase (MALS), EC 2.3.3.9
   Acetyl-CoA + Glyoxylate + H2O -> CoA + H+ + L-Malate  (cytosol)
   Genes: WP_093010866.1

2. Malic enzyme (NADP) (ME2), EC 1.1.1.40
   L-Malate + NADP+ -> CO2 + NADPH + Pyruvate  (cytosol)
   Genes: WP_093009127.1 or WP_093009589.1

3. Inorganic diphosphatase (PPA), EC 3.6.1.1
   H2O + Diphosphate -> H+ + 2 Phosphate  (cytosol)
   Genes: WP_093008940.1 or WP_093012442.1 or WP_093012741.1

4. Inorganic triphosphatase (PPA2), EC 3.6.1.25
   H2O + Inorganic triphosphate -> H+ + Phosphate + Diphosphate  (cytosol)
   Genes: WP_093012442.1 or WP_093012741.1

5. Phosphoenolpyruvate carboxykinase (PPCK), EC 4.1.1.49
   ATP + Oxaloacetate -> ADP + CO2 + Phosphoenolpyruvate  (cytosol)
   Genes: WP_093011683.1